Protein glycosylation in Cyprinodon variegatus

Class: Protein modification. Proteins placed by automatic annotation (unreviewed entries).

Member: alpha-1,3-mannosyl-glycoprotein 2-beta-N-acetylglucosaminyltransferase (EC 2.4.1.101). Genes: ENSCVAG00000019690.1 (A0A3Q2EEW2)
  N(4)-(alpha-D-Man-(1->3)-[alpha-D-Man-(1->3)-[alpha-D-Man-(1->6)]-alpha-D-Man-(1->6)]-beta-D-Man-(1->4)-beta-D-GlcNAc-(1->4)-beta-D-GlcNAc)-L-asparaginyl-[protein] (N-glucan mannose isomer 5A1,2) + UDP-N-acetyl-alpha-D-glucosamine = N(4)-{beta-D-GlcNAc-(1->2)-alpha-D-Man-(1->3)-[alpha-D-Man-(1->3)-[alpha-D-Man-(1->6)]-alpha-D-Man-(1->6)]-beta-D-Man-(1->4)-beta-D-GlcNAc-(1->4)-beta-D-GlcNAc}-L-asparaginyl-[protein] + UDP + H(+) [RHEA:11456]
Member: UDP-N-acetylglucosamine--dolichyl-phosphate N-acetylglucosaminephosphotransferase (EC 2.7.8.15). Genes: ENSCVAG00000012793.1 (A0A3Q2CXT6)
  a di-trans,poly-cis-dolichyl phosphate + UDP-N-acetyl-alpha-D-glucosamine = an N-acetyl-alpha-D-glucosaminyl-diphospho-di-trans,poly-cis-dolichol + UMP [RHEA:13289]
Member: dolichyldiphosphatase (EC 3.6.1.43). Genes: ENSCVAG00000015600.1 (A0A3Q2D455)
  a di-trans,poly-cis-dolichyl diphosphate + H2O = a di-trans,poly-cis-dolichyl phosphate + phosphate + H(+) [RHEA:14385]
Member: xylosylprotein 4-beta-galactosyltransferase (EC 2.4.1.133). Genes: ENSCVAG00000007063.1 (A0A3Q2CK76)
  3-O-(beta-D-xylosyl)-L-seryl-[protein] + UDP-alpha-D-galactose = 3-O-(beta-D-galactosyl-(1->4)-beta-D-xylosyl)-L-seryl-[protein] + UDP + H(+) [RHEA:15297]
Member: N-acetylgalactosaminide beta-1,3-galactosyltransferase (EC 2.4.1.122). Genes: ENSCVAG00000001244.1 (A0A3Q2C6T3), ENSCVAG00000001306.1 (A0A3Q2DL50), ENSCVAG00000022062.1 (A0A3Q2G644)
  an N-acetyl-alpha-D-galactosaminyl derivative + UDP-alpha-D-galactose = a beta-D-galactosyl-(1->3)-N-acetyl-alpha-D-galactosaminyl derivative + UDP + H(+) [RHEA:15621]
Member: alpha-1,6-mannosyl-glycoprotein 6-beta-N-acetylglucosaminyltransferase (EC 2.4.1.155). Genes: ENSCVAG00000005190.1 (A0A3Q2CFP4), ENSCVAG00000014652.1 (A0A3Q2D1M7), ENSCVAG00000021595.1 (A0A3Q2EHW3), ENSCVAG00000021757.1 (A0A3Q2G5N5), ENSCVAG00000001524.1 (A0A3Q2G8N6)
  N(4)-{beta-D-GlcNAc-(1->2)-[beta-D-GlcNAc-(1->4)]-alpha-D-Man-(1->3)-[beta-D-GlcNAc-(1->2)-alpha-D-Man-(1->6)]-beta-D-Man-(1->4)-beta-D-GlcNAc-(1->4)-beta-D-GlcNAc}-L-asparaginyl-[protein] + UDP-N-acetyl-alpha-D-glucosamine = N(4)-{beta-D-GlcNAc-(1->2)-[beta-D-GlcNAc-(1->4)]-alpha-D-Man-(1->3)-[beta-D-GlcNAc-(1->2)-[beta-D-GlcNAc-(1->6)]-alpha-D-Man-(1->6)]-beta-D-Man-(1->4)-beta-D-GlcNAc-(1->4)-beta-D-GlcNAc}-L-asparaginyl-[protein] + UDP + H(+) [RHEA:16921]
Member: dolichyl-phosphate-mannose--protein mannosyltransferase (EC 2.4.1.109). Genes: ENSCVAG00000013401.1 (A0A3Q2CZ50), ENSCVAG00000022972.1 (A0A3Q2DJM4)
  a di-trans,poly-cis-dolichyl beta-D-mannosyl phosphate + L-seryl-[protein] = 3-O-(alpha-D-mannosyl)-L-seryl-[protein] + a di-trans,poly-cis-dolichyl phosphate + H(+) [RHEA:17377]
  a di-trans,poly-cis-dolichyl beta-D-mannosyl phosphate + L-threonyl-[protein] = 3-O-(alpha-D-mannosyl)-L-threonyl-[protein] + a di-trans,poly-cis-dolichyl phosphate + H(+) [RHEA:53396]
Member: N-acetyllactosamine synthase (EC 2.4.1.90). Genes: ENSCVAG00000001450.1 (A0A3Q2C7C3), ENSCVAG00000003831.1 (A0A3Q2CCS9), ENSCVAG00000004938.1 (A0A3Q2CFH6), ENSCVAG00000007187.1 (A0A3Q2CKG9), ENSCVAG00000011423.1 (A0A3Q2CUG0), ENSCVAG00000009337.1 (A0A3Q2DYD1), ENSCVAG00000009602.1 (A0A3Q2DYS2)
  N-acetyl-D-glucosamine + UDP-alpha-D-galactose = beta-D-galactosyl-(1->4)-N-acetyl-D-glucosamine + UDP + H(+) [RHEA:17745]
Member: N-acetyllactosamine synthase (EC 2.4.1.90); neolactotriaosylceramide beta-1,4-galactosyltransferase (EC 2.4.1.275); beta-N-acetylglucosaminylglycopeptide beta-1,4-galactosyltransferase (EC 2.4.1.38). Genes: ENSCVAG00000009756.1 (A0A3Q2CR71)
  N-acetyl-D-glucosamine + UDP-alpha-D-galactose = beta-D-galactosyl-(1->4)-N-acetyl-D-glucosamine + UDP + H(+) [RHEA:17745]
  a beta-D-GlcNAc-(1->3)-beta-D-Gal-(1->4)-beta-D-Glc-(1<->1)-Cer(d18:1(4E)) + UDP-alpha-D-galactose = a neolactoside nLc4Cer(d18:1(4E)) + UDP + H(+) [RHEA:31499]
  an N-acetyl-beta-D-glucosaminyl derivative + UDP-alpha-D-galactose = a beta-D-galactosyl-(1->4)-N-acetyl-beta-D-glucosaminyl derivative + UDP + H(+) [RHEA:22932]
  a beta-D-glucosylceramide + UDP-alpha-D-galactose = a beta-D-galactosyl-(1->4)-beta-D-glucosyl-(1<->1)-ceramide + UDP + H(+) [RHEA:62552]
  a neolactoside IV(3)-beta-GlcNAc-nLc4Cer + UDP-alpha-D-galactose = a neolactoside nLc6Cer + UDP + H(+) [RHEA:62548]
Member: N-acetylglucosaminyl-proteoglycan 4-beta-glucuronosyltransferase (EC 2.4.1.225); glucuronosyl-N-acetylglucosaminyl-proteoglycan 4-alpha-N-acetylglucosaminyltransferase (EC 2.4.1.224). Genes: ENSCVAG00000003353.1 (A0A3Q2CBH6), ENSCVAG00000020461.1 (A0A3Q2DEK7), ENSCVAG00000022139.1 (A0A3Q2DHH2)
  3-O-{alpha-D-GlcNAc-[(1->4)-beta-D-GlcA-(1->4)-alpha-D-GlcNAc](n)-(1->4)-beta-D-GlcA-(1->3)-beta-D-Gal-(1->3)-beta-D-Gal-(1->4)-beta-D-Xyl}-L-seryl-[protein] + UDP-alpha-D-glucuronate = 3-O-{[(1->4)-beta-D-GlcA-(1->4)-alpha-D-GlcNAc](n+1)-(1->4)-beta-D-GlcA-(1->3)-beta-D-Gal-(1->3)-beta-D-Gal-(1->4)-beta-D-Xyl}-L-seryl-[protein] + UDP + H(+) [RHEA:20908]
  3-O-{[(1->4)-beta-D-GlcA-(1->4)-alpha-D-GlcNAc](n)-(1->4)-beta-D-GlcA-(1->3)-beta-D-Gal-(1->3)-beta-D-Gal-(1->4)-beta-D-Xyl}-L-seryl-[protein] + UDP-N-acetyl-alpha-D-glucosamine = 3-O-{alpha-D-GlcNAc-[(1->4)-beta-D-GlcA-(1->4)-alpha-D-GlcNAc](n)-(1->4)-beta-D-GlcA-(1->3)-beta-D-Gal-(1->3)-beta-D-Gal-(1->4)-beta-D-Xyl}-L-seryl-[protein] + UDP + H(+) [RHEA:16213]
Member: dolichyl-phosphate beta-D-mannosyltransferase (EC 2.4.1.83). Genes: ENSCVAG00000010626.1 (A0A3Q2E0M9)
  a di-trans,poly-cis-dolichyl phosphate + GDP-alpha-D-mannose = a di-trans,poly-cis-dolichyl beta-D-mannosyl phosphate + GDP [RHEA:21184]
Member: dolichyl-diphosphooligosaccharide--protein glycotransferase (EC 2.4.99.18). Genes: ENSCVAG00000013234.1 (A0A3Q2CYI5), ENSCVAG00000022886.1 (A0A3Q2G7D5)
  a di-trans,poly-cis-dolichyl diphosphooligosaccharide + L-asparaginyl-[protein] = N(4)-(oligosaccharide-(1->4)-N-acetyl-beta-D-glucosaminyl-(1->4)-N-acetyl-beta-D-glucosaminyl)-L-asparaginyl-[protein] + a di-trans,poly-cis-dolichyl diphosphate + H(+) [RHEA:22980]
Member: galactosylgalactosylxylosylprotein 3-beta-glucuronosyltransferase (EC 2.4.1.135). Genes: ENSCVAG00000000823.1 (A0A3Q2CN62), ENSCVAG00000012787.1 (A0A3Q2CXP5), ENSCVAG00000014240.1 (A0A3Q2D117), ENSCVAG00000019606.1 (A0A3Q2DC53), ENSCVAG00000019681.1 (A0A3Q2DCT1), ENSCVAG00000004869.1 (A0A3Q2DRD7), ENSCVAG00000016951.1 (A0A3Q2EAJ1)
  3-O-(beta-D-galactosyl-(1->3)-beta-D-galactosyl-(1->4)-beta-D-xylosyl)-L-seryl-[protein] + UDP-alpha-D-glucuronate = 3-O-(beta-D-GlcA-(1->3)-beta-D-Gal-(1->3)-beta-D-Gal-(1->4)-beta-D-Xyl)-L-seryl-[protein] + UDP + H(+) [RHEA:24168]
Member: GDP-Man:Man1GlcNAc2-PP-dolichol alpha-1,3-mannosyltransferase (EC 2.4.1.132); GDP-Man:Man2GlcNAc2-PP-dolichol alpha-1,6-mannosyltransferase (EC 2.4.1.257). Genes: ENSCVAG00000009392.1 (A0A3Q2CQ57)
  a beta-D-Man-(1->4)-beta-D-GlcNAc-(1->4)-alpha-D-GlcNAc-diphospho-di-trans,poly-cis-dolichol + GDP-alpha-D-mannose = an alpha-D-Man-(1->3)-beta-D-Man-(1->4)-beta-D-GlcNAc-(1->4)-alpha-D-GlcNAc-diphospho-di-trans,poly-cis-dolichol + GDP + H(+) [RHEA:29515]
  an alpha-D-Man-(1->3)-beta-D-Man-(1->4)-beta-D-GlcNAc-(1->4)-alpha-D-GlcNAc-diphospho-di-trans,poly-cis-dolichol + GDP-alpha-D-mannose = an alpha-D-Man-(1->3)-[alpha-D-Man-(1->6)]-beta-D-Man-(1->4)-beta-D-GlcNAc-(1->4)-alpha-D-GlcNAc-diphospho-di-trans,poly-cis-dolichol + GDP + H(+) [RHEA:29519]
  a beta-D-Man-(1->4)-beta-D-GlcNAc-(1->4)-alpha-D-GlcNAc-diphospho-di-trans,poly-cis-dolichol + GDP-alpha-D-mannose = an alpha-D-Man-(1->6)-beta-D-Man-(1->4)-beta-D-GlcNAc-(1->4)-alpha-D-GlcNAc-diphospho-di-trans,poly-cis-dolichol + GDP + H(+) [RHEA:79023]
  an alpha-D-Man-(1->6)-beta-D-Man-(1->4)-beta-D-GlcNAc-(1->4)-alpha-D-GlcNAc-diphospho-di-trans,poly-cis-dolichol + GDP-alpha-D-mannose = an alpha-D-Man-(1->3)-[alpha-D-Man-(1->6)]-beta-D-Man-(1->4)-beta-D-GlcNAc-(1->4)-alpha-D-GlcNAc-diphospho-di-trans,poly-cis-dolichol + GDP + H(+) [RHEA:79027]
Member: GDP-Man:Man1GlcNAc2-PP-dolichol alpha-1,3-mannosyltransferase (EC 2.4.1.132); GDP-Man:Man2GlcNAc2-PP-dolichol alpha-1,6-mannosyltransferase (EC 2.4.1.257). Genes: ENSCVAG00000009392.1 (A0A3Q2CQ48)
  a beta-D-Man-(1->4)-beta-D-GlcNAc-(1->4)-alpha-D-GlcNAc-diphospho-di-trans,poly-cis-dolichol + GDP-alpha-D-mannose = an alpha-D-Man-(1->3)-beta-D-Man-(1->4)-beta-D-GlcNAc-(1->4)-alpha-D-GlcNAc-diphospho-di-trans,poly-cis-dolichol + GDP + H(+) [RHEA:29515]
  an alpha-D-Man-(1->3)-beta-D-Man-(1->4)-beta-D-GlcNAc-(1->4)-alpha-D-GlcNAc-diphospho-di-trans,poly-cis-dolichol + GDP-alpha-D-mannose = an alpha-D-Man-(1->3)-[alpha-D-Man-(1->6)]-beta-D-Man-(1->4)-beta-D-GlcNAc-(1->4)-alpha-D-GlcNAc-diphospho-di-trans,poly-cis-dolichol + GDP + H(+) [RHEA:29519]
  an alpha-D-Man-(1->6)-beta-D-Man-(1->4)-beta-D-GlcNAc-(1->4)-alpha-D-GlcNAc-diphospho-di-trans,poly-cis-dolichol + GDP-alpha-D-mannose = an alpha-D-Man-(1->3)-[alpha-D-Man-(1->6)]-beta-D-Man-(1->4)-beta-D-GlcNAc-(1->4)-alpha-D-GlcNAc-diphospho-di-trans,poly-cis-dolichol + GDP + H(+) [RHEA:79027]
  a beta-D-Man-(1->4)-beta-D-GlcNAc-(1->4)-alpha-D-GlcNAc-diphospho-di-trans,poly-cis-dolichol + GDP-alpha-D-mannose = an alpha-D-Man-(1->6)-beta-D-Man-(1->4)-beta-D-GlcNAc-(1->4)-alpha-D-GlcNAc-diphospho-di-trans,poly-cis-dolichol + GDP + H(+) [RHEA:79023]
Member: GDP-Man:Man3GlcNAc2-PP-dolichol alpha-1,2-mannosyltransferase (EC 2.4.1.131). Genes: ALG11 (A0A3Q2D1Y9), ENSCVAG00000023050.1 (A0A3Q2DJY7)
  an alpha-D-Man-(1->3)-[alpha-D-Man-(1->6)]-beta-D-Man-(1->4)-beta-D-GlcNAc-(1->4)-alpha-D-GlcNAc-diphospho-di-trans,poly-cis-dolichol + 2 GDP-alpha-D-mannose = an alpha-D-Man-(1->2)-alpha-D-Man-(1->2)-alpha-D-Man-(1->3)-[alpha-D-Man-(1->6)]-beta-D-Man-(1->4)-beta-D-GlcNAc-(1->4)-alpha-D-GlcNAc-diphospho-di-trans,poly-cis-dolichol + 2 GDP + 2 H(+) [RHEA:29523]
Member: dolichyl-P-Man:Man5GlcNAc2-PP-dolichol alpha-1,3-mannosyltransferase (EC 2.4.1.258). Genes: ENSCVAG00000020541.1 (A0A3Q2DE59)
  an alpha-D-Man-(1->2)-alpha-D-Man-(1->2)-alpha-D-Man-(1->3)-[alpha-D-Man-(1->6)]-beta-D-Man-(1->4)-beta-D-GlcNAc-(1->4)-alpha-D-GlcNAc-diphospho-di-trans,poly-cis-dolichol + a di-trans,poly-cis-dolichyl beta-D-mannosyl phosphate = an alpha-D-Man-(1->2)-alpha-D-Man-(1->2)-alpha-D-Man-(1->3)-[alpha-D-Man-(1->3)-alpha-D-Man-(1->6)]-beta-D-Man-(1->4)-beta-D-GlcNAc-(1->4)-alpha-D-GlcNAc-diphospho-di-trans,poly-cis-dolichol + a di-trans,poly-cis-dolichyl phosphate + H(+) [RHEA:29527]
Member: dolichyl-P-Man:Man7GlcNAc2-PP-dolichol alpha-1,6-mannosyltransferase (EC 2.4.1.260). Genes: ENSCVAG00000003074.1 (A0A3Q2GA29)
  an alpha-D-Man-(1->2)-alpha-D-Man-(1->2)-alpha-D-Man-(1->3)-[alpha-D-Man-(1->2)-alpha-D-Man-(1->3)-alpha-D-Man-(1->6)]-beta-D-Man-(1->4)-beta-D-GlcNAc-(1->4)-alpha-D-GlcNAc-diphospho-di-trans,poly-cis-dolichol + a di-trans,poly-cis-dolichyl beta-D-mannosyl phosphate = an alpha-D-Man-(1->2)-alpha-D-Man-(1->2)-alpha-D-Man-(1->3)-[alpha-D-Man-(1->2)-alpha-D-Man-(1->3)-[alpha-D-Man-(1->6)]-alpha-D-Man-(1->6)]-beta-D-Man-(1->4)-beta-D-GlcNAc-(1->4)-alpha-D-GlcNAc-diphospho-di-trans,poly-cis-dolichol + a di-trans,poly-cis-dolichyl phosphate + H(+) [RHEA:29535]
Member: dolichyl-P-Glc:Man9GlcNAc2-PP-dolichol alpha-1,3-glucosyltransferase (EC 2.4.1.267). Genes: ENSCVAG00000002600.1 (A0A3Q2CA16)
  an alpha-D-Man-(1->2)-alpha-D-Man-(1->2)-alpha-D-Man-(1->3)-[alpha-D-Man-(1->2)-alpha-D-Man-(1->3)-[alpha-D-Man-(1->2)-alpha-D-Man-(1->6)]-alpha-D-Man-(1->6)]-beta-D-Man-(1->4)-beta-D-GlcNAc-(1->4)-alpha-D-GlcNAc-diphospho-di-trans,poly-cis-dolichol + a di-trans,poly-cis-dolichyl beta-D-glucosyl phosphate = an alpha-D-Glc-(1->3)-alpha-D-Man-(1->2)-alpha-D-Man-(1->2)-alpha-D-Man-(1->3)-[alpha-D-Man-(1->2)-alpha-D-Man-(1->3)-[alpha-D-Man-(1->2)-alpha-D-Man-(1->6)]-alpha-D-Man-(1->6)]-beta-D-Man-(1->4)-beta-D-GlcNAc-(1->4)-alpha-D-GlcNAc-diphospho-di-trans,poly-cis-dolichol + a di-trans,poly-cis-dolichyl phosphate + H(+) [RHEA:30635]
Member: glucosylceramide beta-1,4-galactosyltransferase (EC 2.4.1.274). Genes: ENSCVAG00000010452.1 (A0A3Q2CSM8)
  a beta-D-glucosyl-(1<->1')-N-acylsphing-4-enine + UDP-alpha-D-galactose = a beta-D-Gal-(1->4)-beta-D-Glc-(1<->1)-Cer(d18:1(4E)) + UDP + H(+) [RHEA:31495]
Member: protein O-mannose beta-1,4-N-acetylglucosaminyltransferase (EC 2.4.1.312). Genes: ENSCVAG00000015188.1 (A0A3Q2D2M8)
  3-O-(alpha-D-mannosyl)-L-threonyl-[protein] + UDP-N-acetyl-alpha-D-glucosamine = 3-O-(N-acetyl-beta-D-glucosaminyl-(1->4)-alpha-D-mannosyl)-L-threonyl-[protein] + UDP + H(+) [RHEA:37663]
Member. Genes: ENSCVAG00000013942.1 (A0A3Q2E5K1)
  3-O-[beta-D-Xyl-(1->4)-Rib-ol-P-Rib-ol-P-3-beta-D-GalNAc-(1->3)-beta-D-GlcNAc-(1->4)-(O-6-P-alpha-D-Man)]-Thr-[protein] + UDP-alpha-D-glucuronate = 3-O-[beta-D-GlcA-(1->3)-beta-D-Xyl-(1->4)-Rib-ol-P-Rib-ol-P-3-beta-D-GalNAc-(1->3)-beta-D-GlcNAc-(1->4)-(O-6-P-alpha-D-Man)]-Thr-[protein] + UDP + H(+) [RHEA:46860]
Member: polypeptide N-acetylgalactosaminyltransferase (EC 2.4.1.41). Genes: ENSCVAG00000010990.1 (A0A3Q2CTM6), ENSCVAG00000020921.1 (A0A3Q2DFK9), ENSCVAG00000022923.1 (A0A3Q2DK68), ENSCVAG00000002219.1 (A0A3Q2DM16), ENSCVAG00000008575.1 (A0A3Q2DXK6), ENSCVAG00000012496.1 (A0A3Q2E5P0)
  L-threonyl-[protein] + UDP-N-acetyl-alpha-D-galactosamine = a 3-O-[N-acetyl-alpha-D-galactosaminyl]-L-threonyl-[protein] + UDP + H(+) [RHEA:52424]
  L-seryl-[protein] + UDP-N-acetyl-alpha-D-galactosamine = a 3-O-[N-acetyl-alpha-D-galactosaminyl]-L-seryl-[protein] + UDP + H(+) [RHEA:23956]
Member: ditrans,polycis-polyprenyl diphosphate synthase [(2E,6E)-farnesyl diphosphate specific] (EC 2.5.1.87). Genes: ENSCVAG00000017805.1 (A0A3Q2D8T6)
  n isopentenyl diphosphate + (2E,6E)-farnesyl diphosphate = a di-trans,poly-cis-polyprenyl diphosphate + n diphosphate [RHEA:53008]
Member: D-ribitol-5-phosphate cytidylyltransferase (EC 2.7.7.40). Genes: ENSCVAG00000004874.1 (A0A3Q2GBS4)
  D-ribose 5-phosphate + CTP + H(+) = CDP-D-ribose + diphosphate [RHEA:53872]
  D-ribitol 5-phosphate + CTP + H(+) = CDP-L-ribitol + diphosphate [RHEA:12456]
  D-ribulose 5-phosphate + CTP + H(+) = CDP-D-ribulose + diphosphate [RHEA:53612]
Member. Genes: ENSCVAG00000004548.1 (A0A3Q2DT81)
  3-O-(alpha-D-mannosyl)-L-threonyl-[protein] + UDP-N-acetyl-alpha-D-glucosamine = 3-O-(N-acetyl-beta-D-glucosaminyl-(1->2)-alpha-D-mannosyl)-L-threonyl-[protein] + UDP + H(+) [RHEA:54128]
Member: 4-galactosyl-N-acetylglucosaminide 3-alpha-L-fucosyltransferase (EC 2.4.1.152). Genes: ENSCVAG00000004308.1 (A0A3Q2FH12)
  an N-acetyl-alpha-neuraminyl-(2->3)-beta-D-galactosyl-(1->4)-N-acetyl-beta-D-glucosaminyl derivative + GDP-beta-L-fucose = an alpha-Neu5Ac-(2->3)-beta-D-Gal-(1->4)-[alpha-L-Fuc-(1->3)]-beta-D-GlcNAc derivative + GDP + H(+) [RHEA:56076]
  a beta-D-galactosyl-(1->4)-N-acetyl-beta-D-glucosaminyl derivative + GDP-beta-L-fucose = a beta-D-galactosyl-(1->4)-[alpha-L-fucosyl-(1->3)]-N-acetyl-beta-D-glucosaminyl derivative + GDP + H(+) [RHEA:14257]
  a neolactoside nLc4Cer + GDP-beta-L-fucose = a neolactoside III(3)-alpha-Fuc-nLc4Cer + GDP + H(+) [RHEA:48376]
  an alpha-Neu5Ac-(2->3)-beta-D-Gal-(1->4)-beta-D-GlcNAc-(1->3)-beta-D-Gal-(1->4)-beta-D-GlcNAc derivative + GDP-beta-L-fucose = an alpha-Neu5Ac-(2->3)-beta-D-Gal-(1->4)-beta-D-GlcNAc-(1->3)-beta-D-Gal-(1->4)-[alpha-L-Fuc-(1->3)]-beta-D-GlcNAc derivative + GDP + H(+) [RHEA:68044]
  beta-D-Gal-(1->4)-beta-D-GlcNAc-(1->3)-beta-D-Gal-(1->4)-D-Glc + GDP-beta-L-fucose = beta-D-Gal-(1->4)-[alpha-L-Fuc-(1->3)]-beta-D-GlcNAc-(1->3)-beta-D-Gal-(1->4)-D-Glc + GDP + H(+) [RHEA:77187]
  an alpha-L-Fuc-(1->2)-beta-D-Gal-(1->4)-beta-D-GlcNAc derivative + GDP-beta-L-fucose = an alpha-L-Fuc-(1->2)-beta-D-Gal-(1->4)-[alpha-L-Fuc-(1->3)]-beta-D-GlcNAc derivative + GDP + H(+) [RHEA:77191]
  alpha-D-galactosyl-(1->3)-beta-D-galactosyl-(1->4)-N-acetyl-beta-D-glucosaminyl-(1->3)-beta-D-galactosyl-(1->4)-beta-D-glucosyl-(1<->1')-ceramide + GDP-beta-L-fucose = a neolactoside IV(3)-alpha-Gal,III(3)-alpha-Fuc-nLc4Cer + GDP + H(+) [RHEA:48380]
  alpha-N-glycoloylneuraminosyl-(2->3)-beta-D-galactosyl-(1->4)-N-acetyl-beta-D-glucosaminyl-(1->3)-beta-D-galactosyl-(1->4)-N-acetyl-beta-D-glucosaminyl-(1->3)-beta-D-galactosyl-(1->4)-beta-D-glucosyl-(1<->1')-ceramide + GDP-beta-L-fucose = alpha-N-glycoloylneuraminosyl-(2->3)-beta-D-galactosyl-(1->4)-N-acetyl-beta-D-glucosaminyl-(1->3)-beta-D-galactosyl-(1->4)-[alpha-L-fucosyl-(1->3)]-N-acetyl-beta-D-glucosaminyl-(1->3)-beta-D-galactosyl-(1->4)-beta-D-glucosyl-(1<->1')-ceramide + GDP + H(+) [RHEA:48388]
Member: 4-galactosyl-N-acetylglucosaminide 3-alpha-L-fucosyltransferase (EC 2.4.1.152). Genes: ENSCVAG00000004312.1 (A0A3Q2DQ94)
  an N-acetyl-alpha-neuraminyl-(2->3)-beta-D-galactosyl-(1->4)-N-acetyl-beta-D-glucosaminyl derivative + GDP-beta-L-fucose = an alpha-Neu5Ac-(2->3)-beta-D-Gal-(1->4)-[alpha-L-Fuc-(1->3)]-beta-D-GlcNAc derivative + GDP + H(+) [RHEA:56076]
  a beta-D-galactosyl-(1->4)-N-acetyl-beta-D-glucosaminyl derivative + GDP-beta-L-fucose = a beta-D-galactosyl-(1->4)-[alpha-L-fucosyl-(1->3)]-N-acetyl-beta-D-glucosaminyl derivative + GDP + H(+) [RHEA:14257]
  an alpha-Neu5Ac-(2->3)-beta-D-Gal-(1->4)-beta-D-GlcNAc-(1->3)-beta-D-Gal-(1->4)-beta-D-GlcNAc derivative + GDP-beta-L-fucose = an alpha-Neu5Ac-(2->3)-beta-D-Gal-(1->4)-beta-D-GlcNAc-(1->3)-beta-D-Gal-(1->4)-[alpha-L-Fuc-(1->3)]-beta-D-GlcNAc derivative + GDP + H(+) [RHEA:68044]
  a neolactoside nLc4Cer + GDP-beta-L-fucose = a neolactoside III(3)-alpha-Fuc-nLc4Cer + GDP + H(+) [RHEA:48376]
  beta-D-Gal-(1->4)-beta-D-GlcNAc-(1->3)-beta-D-Gal-(1->4)-D-Glc + GDP-beta-L-fucose = beta-D-Gal-(1->4)-[alpha-L-Fuc-(1->3)]-beta-D-GlcNAc-(1->3)-beta-D-Gal-(1->4)-D-Glc + GDP + H(+) [RHEA:77187]
  an alpha-L-Fuc-(1->2)-beta-D-Gal-(1->4)-beta-D-GlcNAc derivative + GDP-beta-L-fucose = an alpha-L-Fuc-(1->2)-beta-D-Gal-(1->4)-[alpha-L-Fuc-(1->3)]-beta-D-GlcNAc derivative + GDP + H(+) [RHEA:77191]
  alpha-D-galactosyl-(1->3)-beta-D-galactosyl-(1->4)-N-acetyl-beta-D-glucosaminyl-(1->3)-beta-D-galactosyl-(1->4)-beta-D-glucosyl-(1<->1')-ceramide + GDP-beta-L-fucose = a neolactoside IV(3)-alpha-Gal,III(3)-alpha-Fuc-nLc4Cer + GDP + H(+) [RHEA:48380]
  alpha-N-glycoloylneuraminosyl-(2->3)-beta-D-galactosyl-(1->4)-N-acetyl-beta-D-glucosaminyl-(1->3)-beta-D-galactosyl-(1->4)-N-acetyl-beta-D-glucosaminyl-(1->3)-beta-D-galactosyl-(1->4)-beta-D-glucosyl-(1<->1')-ceramide + GDP-beta-L-fucose = alpha-N-glycoloylneuraminosyl-(2->3)-beta-D-galactosyl-(1->4)-N-acetyl-beta-D-glucosaminyl-(1->3)-beta-D-galactosyl-(1->4)-[alpha-L-fucosyl-(1->3)]-N-acetyl-beta-D-glucosaminyl-(1->3)-beta-D-galactosyl-(1->4)-beta-D-glucosyl-(1<->1')-ceramide + GDP + H(+) [RHEA:48388]
Member: 4-galactosyl-N-acetylglucosaminide 3-alpha-L-fucosyltransferase (EC 2.4.1.152). Genes: ENSCVAG00000004316.1 (A0A3Q2DT22)
  an N-acetyl-alpha-neuraminyl-(2->3)-beta-D-galactosyl-(1->4)-N-acetyl-beta-D-glucosaminyl derivative + GDP-beta-L-fucose = an alpha-Neu5Ac-(2->3)-beta-D-Gal-(1->4)-[alpha-L-Fuc-(1->3)]-beta-D-GlcNAc derivative + GDP + H(+) [RHEA:56076]
  a beta-D-galactosyl-(1->4)-N-acetyl-beta-D-glucosaminyl derivative + GDP-beta-L-fucose = a beta-D-galactosyl-(1->4)-[alpha-L-fucosyl-(1->3)]-N-acetyl-beta-D-glucosaminyl derivative + GDP + H(+) [RHEA:14257]
  an alpha-Neu5Ac-(2->3)-beta-D-Gal-(1->4)-beta-D-GlcNAc-(1->3)-beta-D-Gal-(1->4)-beta-D-GlcNAc derivative + GDP-beta-L-fucose = an alpha-Neu5Ac-(2->3)-beta-D-Gal-(1->4)-beta-D-GlcNAc-(1->3)-beta-D-Gal-(1->4)-[alpha-L-Fuc-(1->3)]-beta-D-GlcNAc derivative + GDP + H(+) [RHEA:68044]
  a neolactoside nLc4Cer + GDP-beta-L-fucose = a neolactoside III(3)-alpha-Fuc-nLc4Cer + GDP + H(+) [RHEA:48376]
  an alpha-L-Fuc-(1->2)-beta-D-Gal-(1->4)-beta-D-GlcNAc derivative + GDP-beta-L-fucose = an alpha-L-Fuc-(1->2)-beta-D-Gal-(1->4)-[alpha-L-Fuc-(1->3)]-beta-D-GlcNAc derivative + GDP + H(+) [RHEA:77191]
  alpha-N-glycoloylneuraminosyl-(2->3)-beta-D-galactosyl-(1->4)-N-acetyl-beta-D-glucosaminyl-(1->3)-beta-D-galactosyl-(1->4)-N-acetyl-beta-D-glucosaminyl-(1->3)-beta-D-galactosyl-(1->4)-beta-D-glucosyl-(1<->1')-ceramide + GDP-beta-L-fucose = alpha-N-glycoloylneuraminosyl-(2->3)-beta-D-galactosyl-(1->4)-N-acetyl-beta-D-glucosaminyl-(1->3)-beta-D-galactosyl-(1->4)-[alpha-L-fucosyl-(1->3)]-N-acetyl-beta-D-glucosaminyl-(1->3)-beta-D-galactosyl-(1->4)-beta-D-glucosyl-(1<->1')-ceramide + GDP + H(+) [RHEA:48388]
  beta-D-Gal-(1->4)-beta-D-GlcNAc-(1->3)-beta-D-Gal-(1->4)-D-Glc + GDP-beta-L-fucose = beta-D-Gal-(1->4)-[alpha-L-Fuc-(1->3)]-beta-D-GlcNAc-(1->3)-beta-D-Gal-(1->4)-D-Glc + GDP + H(+) [RHEA:77187]
  alpha-D-galactosyl-(1->3)-beta-D-galactosyl-(1->4)-N-acetyl-beta-D-glucosaminyl-(1->3)-beta-D-galactosyl-(1->4)-beta-D-glucosyl-(1<->1')-ceramide + GDP-beta-L-fucose = a neolactoside IV(3)-alpha-Gal,III(3)-alpha-Fuc-nLc4Cer + GDP + H(+) [RHEA:48380]
Member: 4-galactosyl-N-acetylglucosaminide 3-alpha-L-fucosyltransferase (EC 2.4.1.152). Genes: ENSCVAG00000004310.1 (A0A3Q2FH17)
  an N-acetyl-alpha-neuraminyl-(2->3)-beta-D-galactosyl-(1->4)-N-acetyl-beta-D-glucosaminyl derivative + GDP-beta-L-fucose = an alpha-Neu5Ac-(2->3)-beta-D-Gal-(1->4)-[alpha-L-Fuc-(1->3)]-beta-D-GlcNAc derivative + GDP + H(+) [RHEA:56076]
  a beta-D-galactosyl-(1->4)-N-acetyl-beta-D-glucosaminyl derivative + GDP-beta-L-fucose = a beta-D-galactosyl-(1->4)-[alpha-L-fucosyl-(1->3)]-N-acetyl-beta-D-glucosaminyl derivative + GDP + H(+) [RHEA:14257]
  an alpha-Neu5Ac-(2->3)-beta-D-Gal-(1->4)-beta-D-GlcNAc-(1->3)-beta-D-Gal-(1->4)-beta-D-GlcNAc derivative + GDP-beta-L-fucose = an alpha-Neu5Ac-(2->3)-beta-D-Gal-(1->4)-beta-D-GlcNAc-(1->3)-beta-D-Gal-(1->4)-[alpha-L-Fuc-(1->3)]-beta-D-GlcNAc derivative + GDP + H(+) [RHEA:68044]
  a neolactoside nLc4Cer + GDP-beta-L-fucose = a neolactoside III(3)-alpha-Fuc-nLc4Cer + GDP + H(+) [RHEA:48376]
  an alpha-L-Fuc-(1->2)-beta-D-Gal-(1->4)-beta-D-GlcNAc derivative + GDP-beta-L-fucose = an alpha-L-Fuc-(1->2)-beta-D-Gal-(1->4)-[alpha-L-Fuc-(1->3)]-beta-D-GlcNAc derivative + GDP + H(+) [RHEA:77191]
  beta-D-Gal-(1->4)-beta-D-GlcNAc-(1->3)-beta-D-Gal-(1->4)-D-Glc + GDP-beta-L-fucose = beta-D-Gal-(1->4)-[alpha-L-Fuc-(1->3)]-beta-D-GlcNAc-(1->3)-beta-D-Gal-(1->4)-D-Glc + GDP + H(+) [RHEA:77187]
  alpha-D-galactosyl-(1->3)-beta-D-galactosyl-(1->4)-N-acetyl-beta-D-glucosaminyl-(1->3)-beta-D-galactosyl-(1->4)-beta-D-glucosyl-(1<->1')-ceramide + GDP-beta-L-fucose = a neolactoside IV(3)-alpha-Gal,III(3)-alpha-Fuc-nLc4Cer + GDP + H(+) [RHEA:48380]
  alpha-N-glycoloylneuraminosyl-(2->3)-beta-D-galactosyl-(1->4)-N-acetyl-beta-D-glucosaminyl-(1->3)-beta-D-galactosyl-(1->4)-N-acetyl-beta-D-glucosaminyl-(1->3)-beta-D-galactosyl-(1->4)-beta-D-glucosyl-(1<->1')-ceramide + GDP-beta-L-fucose = alpha-N-glycoloylneuraminosyl-(2->3)-beta-D-galactosyl-(1->4)-N-acetyl-beta-D-glucosaminyl-(1->3)-beta-D-galactosyl-(1->4)-[alpha-L-fucosyl-(1->3)]-N-acetyl-beta-D-glucosaminyl-(1->3)-beta-D-galactosyl-(1->4)-beta-D-glucosyl-(1<->1')-ceramide + GDP + H(+) [RHEA:48388]
Member. Genes: ENSCVAG00000004143.1 (A0A3Q2CD61), ENSCVAG00000020677.1 (A0A3Q2EG56)
  N(4)-(alpha-D-Man-(1->2)-alpha-D-Man-(1->2)-alpha-D-Man-(1->3)-[alpha-D-Man-(1->2)-alpha-D-Man-(1->3)-[alpha-D-Man-(1->2)-alpha-D-Man-(1->6)]-alpha-D-Man-(1->6)]-beta-D-Man-(1->4)-beta-D-GlcNAc-(1->4)-beta-D-GlcNAc)-L-asparaginyl-[protein] (N-glucan mannose isomer 9A1,2,3B1,2,3) + UDP-alpha-D-glucose = N(4)-(alpha-D-Glc-(1->3)-alpha-D-Man-(1->2)-alpha-D-Man-(1->2)-alpha-D-Man-(1->3)-[alpha-D-Man-(1->2)-alpha-D-Man-(1->3)-[alpha-D-Man-(1->2)-alpha-D-Man-(1->6)]-alpha-D-Man-(1->6)]-beta-D-Man-(1->4)-beta-D-GlcNAc-(1->4)-beta-D-GlcNAc)-L-asparaginyl-[protein] + UDP + H(+) [RHEA:61304]
Member: peptide-O-fucosyltransferase (EC 2.4.1.221). Genes: ENSCVAG00000003115.1 (A0A3Q2CAV6), ENSCVAG00000018363.1 (A0A3Q2D9S9)
  L-seryl-[protein] + GDP-beta-L-fucose = 3-O-(alpha-L-fucosyl)-L-seryl-[protein] + GDP + H(+) [RHEA:63644]
  L-threonyl-[protein] + GDP-beta-L-fucose = 3-O-(alpha-L-fucosyl)-L-threonyl-[protein] + GDP + H(+) [RHEA:70491]
Member: peptide-O-fucosyltransferase (EC 2.4.1.221); 4-galactosyl-N-acetylglucosaminide 3-alpha-L-fucosyltransferase (EC 2.4.1.152). Genes: ENSCVAG00000004239.1 (A0A3Q2CDM1)
  L-seryl-[protein] + GDP-beta-L-fucose = 3-O-(alpha-L-fucosyl)-L-seryl-[protein] + GDP + H(+) [RHEA:63644]
  L-threonyl-[protein] + GDP-beta-L-fucose = 3-O-(alpha-L-fucosyl)-L-threonyl-[protein] + GDP + H(+) [RHEA:70491]
  an N-acetyl-alpha-neuraminyl-(2->3)-beta-D-galactosyl-(1->4)-N-acetyl-beta-D-glucosaminyl derivative + GDP-beta-L-fucose = an alpha-Neu5Ac-(2->3)-beta-D-Gal-(1->4)-[alpha-L-Fuc-(1->3)]-beta-D-GlcNAc derivative + GDP + H(+) [RHEA:56076]
  a beta-D-galactosyl-(1->4)-N-acetyl-beta-D-glucosaminyl derivative + GDP-beta-L-fucose = a beta-D-galactosyl-(1->4)-[alpha-L-fucosyl-(1->3)]-N-acetyl-beta-D-glucosaminyl derivative + GDP + H(+) [RHEA:14257]
  an alpha-Neu5Ac-(2->3)-beta-D-Gal-(1->4)-beta-D-GlcNAc-(1->3)-beta-D-Gal-(1->4)-beta-D-GlcNAc derivative + GDP-beta-L-fucose = an alpha-Neu5Ac-(2->3)-beta-D-Gal-(1->4)-beta-D-GlcNAc-(1->3)-beta-D-Gal-(1->4)-[alpha-L-Fuc-(1->3)]-beta-D-GlcNAc derivative + GDP + H(+) [RHEA:68044]
  an alpha-Neu5Ac-(2->3)-beta-D-Gal-(1->4)-beta-D-GlcNAc6S derivative + GDP-beta-L-fucose = an alpha-Neu5Ac-(2->3)-beta-D-Gal-(1->4)-[alpha-L-Fuc-(1->3)]-beta-D-GlcNAc6S derivative + GDP + H(+) [RHEA:62004]
Member: peptide-O-fucosyltransferase (EC 2.4.1.221). Genes: ENSCVAG00000002494.1 (A0A3Q2C9R9), ENSCVAG00000003115.1 (A0A3Q2CB57), ENSCVAG00000006717.1 (A0A3Q2CJL4), ENSCVAG00000021802.1 (A0A3Q2EI32)
  L-threonyl-[protein] + GDP-beta-L-fucose = 3-O-(alpha-L-fucosyl)-L-threonyl-[protein] + GDP + H(+) [RHEA:70491]
  L-seryl-[protein] + GDP-beta-L-fucose = 3-O-(alpha-L-fucosyl)-L-seryl-[protein] + GDP + H(+) [RHEA:63644]
Member: polyprenal reductase (EC 1.3.1.94); 3-oxo-5alpha-steroid 4-dehydrogenase (NADP(+)) (EC 1.3.1.22). Genes: ENSCVAG00000000299.1 (A0A3Q2CTM7)
  a di-trans,poly-cis-dolichal + NADP(+) = a di-trans,poly-cis-polyprenal + NADPH + H(+) [RHEA:80727]
  17beta-hydroxy-5alpha-androstan-3-one + NADP(+) = testosterone + NADPH + H(+) [RHEA:50820]
  androst-4-ene-3,17-dione + NADPH + H(+) = 5alpha-androstan-3,17-dione + NADP(+) [RHEA:50816]
  a 3-oxo-5alpha-steroid + NADP(+) = a 3-oxo-Delta(4)-steroid + NADPH + H(+) [RHEA:54384]
Other members. Genes: ENSCVAG00000001840.1 (A0A3Q2C847), ENSCVAG00000002067.1 (A0A3Q2C8T8), ENSCVAG00000004167.1 (A0A3Q2CD47), ENSCVAG00000004241.1 (A0A3Q2CDK6), ENSCVAG00000004582.1 (A0A3Q2CEG5), ENSCVAG00000005229.1 (A0A3Q2CEH3), ENSCVAG00000004616.1 (A0A3Q2CES4), ENSCVAG00000006624.1 (A0A3Q2CJ42), ENSCVAG00000006598.1 (A0A3Q2CJ57), ENSCVAG00000006971.1 (A0A3Q2CJS9), ENSCVAG00000007756.1 (A0A3Q2CLC0), ENSCVAG00000008544.1 (A0A3Q2CNC6), ENSCVAG00000009077.1 (A0A3Q2CPQ4), ENSCVAG00000009543.1 (A0A3Q2CQN7), ENSCVAG00000009631.1 (A0A3Q2CQV6), ENSCVAG00000009760.1 (A0A3Q2CR54), ENSCVAG00000012997.1 (A0A3Q2CXU9), ENSCVAG00000013251.1 (A0A3Q2CYL5), ENSCVAG00000013712.1 (A0A3Q2CZD7), ENSCVAG00000014606.1 (A0A3Q2D180), ENSCVAG00000016750.1 (A0A3Q2D6H2), ENSCVAG00000017572.1 (A0A3Q2D810), GALNT10 (A0A3Q2DEX4), ENSCVAG00000022099.1 (A0A3Q2DHG8), ENSCVAG00000021670.1 (A0A3Q2DI64), ENSCVAG00000022525.1 (A0A3Q2DIH4), ENSCVAG00000007205.1 (A0A3Q2DUV5), ENSCVAG00000009915.1 (A0A3Q2E1R4), ENSCVAG00000015059.1 (A0A3Q2E789), ENSCVAG00000019695.1 (A0A3Q2EEY8), ENSCVAG00000020697.1 (A0A3Q2EHX7), ENSCVAG00000022681.1 (A0A3Q2EJI8), ENSCVAG00000007282.1 (A0A3Q2FLN6), ENSCVAG00000018694.1 (A0A3Q2G1Q5), ENSCVAG00000016554.1 (A0A3Q2GLU0)
